A KEGG organism pathway
Organism: Flavobacterium crocinum (Prokaryotes > Bacteria > Bacteroidota > Flavobacterium)
Genes are placed on KEGG's reference pathway by orthology. The organism may not use every step.

Genes
  HYN56_01910: phosphopyruvate hydratase [K01689; EC 4.2.1.11]
  HYN56_07490: polyribonucleotide nucleotidyltransferase [K00962; EC 2.7.7.8]
  HYN56_13340: DEAD/DEAH box helicase [K11927; EC 5.6.2.7]
  HYN56_22035: RNA helicase [K11927; EC 5.6.2.7]
  rnr (HYN56_05130): ribonuclease R [K12573; EC 3.1.13.1]
  HYN56_13120: ATP-dependent RNA helicase [K05592; EC 5.6.2.7]
  HYN56_00720: RecQ family ATP-dependent DNA helicase [K03654; EC 5.6.2.4]
  recQ (HYN56_01495): DNA helicase RecQ [K03654; EC 5.6.2.4]
  recQ (HYN56_18015): DNA helicase RecQ [K03654; EC 5.6.2.4]
  HYN56_22810: transcription termination factor Rho [K03628]
  rny (HYN56_00640): ribonuclease Y [K18682; EC 3.1.-.-]
  pfkA (HYN56_22130): 6-phosphofructokinase [K00850; EC 2.7.1.11]
  HYN56_14385: molecular chaperone DnaK [K04043]
  groL (HYN56_09635): chaperonin GroEL [K04077; EC 5.6.1.7]
  ppk1 (HYN56_21840): polyphosphate kinase 1 [K00937; EC 2.7.4.1]
  ppk1 (HYN56_22485): polyphosphate kinase 1 [K00937; EC 2.7.4.1]
  HYN56_14270: helicase
  HYN56_24885: RNA helicase

Name of this pathway: RNA degradation - Flavobacterium crocinum
KEGG pathway fcr03018
Class: Genetic Information Processing > Folding, sorting and degradation
